Organism: Lupinus albus
Source: MapMan bin assignment (PLAZA 5.0)

Genes assigned to this bin (3):
- Lalb_Chr05g0219011
- Lalb_Chr09g0328161
- Lalb_Chr09g0333691

MapMan bin: RNA processing > mRNA silencing > miRNA pathway > AGO1-regulatory protein (SQN)
Identifier: 16.9.2.8
Parent bin: RNA processing > mRNA silencing > miRNA pathway
